# Phosphotransferase system (PTS) - Symmachiella dynata
KEGG pathway sdyn02060
Organism: Symmachiella dynata (Prokaryotes > Bacteria > Planctomycetota > Symmachiella)
Projected from a reference pathway through KEGG orthologs, so not all of it need apply to this organism.
Class: Environmental Information Processing > Membrane transport

Interactions and regulation (reference wiring, genes placed by orthology)
ptsI activates ptsH by phosphorylation.
Nitrogen is linked to manP_1/fruA_2 (relation type not given).

Genes
ptsH (Mal52_07150): phosphocarrier protein HPr [K02784]
manP_1 (Mal52_07140): nitrogen PTS system EIIA component [K02806; EC 2.7.1.-]
fruA_2 (Mal52_15690): nitrogen PTS system EIIA component [K02806; EC 2.7.1.-]
ptsI (Mal52_07160): phosphoenolpyruvate-protein phosphotransferase (PTS system enzyme I) [K08483; EC 2.7.3.9]
